Proline degradation in Herminiimonas arsenicoxydans

Genome GCA_000026125.1 (Betaproteobacteria); 2 of 2 orthologous groups present.

- AdhE, Succinate-semialdehyde dehydrogenase (COG1012; EC 1.2.1.16): HEAR2670 (CAL62792.1, 492 aa), HEAR3421 (CAL63522.1, 506 aa)
  (1) succinate semialdehyde + NADP(+) + H2O = succinate + NADPH + 2 H(+). (2) succinate semialdehyde + NAD(+) + H2O = succinate + NADH + 2 H(+)
- PutA, Proline dehydrogenase (COG0506; EC 1.5.5.2): HEAR2142 (CAL62279.1, 1224 aa)
  L-proline + a quinone = (S)-1-pyrroline-5-carboxylate + a quinol + H(+)
